Organism: Maribacter vaceletii. Proteins placed by automatic annotation (unreviewed entries).

Sub-pathway: D-glyceraldehyde 3-phosphate and beta-D-fructose 6-phosphate from D-ribose 5-phosphate and D-xylulose 5-phosphate (non-oxidative stage)
Step 2 of 3: transaldolase (EC 2.2.1.2). Genes: tal (CLV91_2687, A0A495DTH2)
  D-sedoheptulose 7-phosphate + D-glyceraldehyde 3-phosphate = D-erythrose 4-phosphate + beta-D-fructose 6-phosphate [RHEA:17053]

Sub-pathway: D-ribulose 5-phosphate from D-glucose 6-phosphate (oxidative stage)
Step 1 of 3: glucose-6-phosphate dehydrogenase (NADP(+)) (EC 1.1.1.49); glucose-6-phosphate dehydrogenase [NAD(P)(+)] (EC 1.1.1.363). Genes: zwf (CLV91_2188, A0A495E968)
  D-glucose 6-phosphate + NADP(+) = 6-phospho-D-glucono-1,5-lactone + NADPH + H(+) [RHEA:15841]
Step 2 of 3: 6-phosphogluconolactonase (EC 3.1.1.31). Genes: pgl (CLV91_2187, A0A495EC39)
  6-phospho-D-glucono-1,5-lactone + H2O = 6-phospho-D-gluconate + H(+) [RHEA:12556]
Step 3 of 3: phosphogluconate dehydrogenase (NADP(+)-dependent, decarboxylating) (EC 1.1.1.44). Genes: CLV91_2189 (A0A495EA40)
  6-phospho-D-gluconate + NADP(+) = D-ribulose 5-phosphate + CO2 + NADPH [RHEA:10116]

Pathway: pentose phosphate pathway (carbohydrate degradation) in Maribacter vaceletii.
